Organism: Rhodobacter capsulatus SB 1003. Proteins placed by automatic annotation (unreviewed entries).

Sub-pathway: protein N(6)-(lipoyl)lysine from octanoyl-[acyl-carrier-protein]
Step 1 of 2: lipoyl(octanoyl) transferase (EC 2.3.1.181). Genes: lipB (RCAP_rcc01241, D5ASA7)
  octanoyl-[ACP] + L-lysyl-[protein] = N(6)-octanoyl-L-lysyl-[protein] + holo-[ACP] + H(+) [RHEA:17665]
Step 2 of 2: lipoyl synthase (EC 2.8.1.8). Genes: lipA (RCAP_rcc01864, D5AUH0)
  [[Fe-S] cluster scaffold protein carrying a second [4Fe-4S](2+) cluster] + N(6)-octanoyl-L-lysyl-[protein] + 2 oxidized [2Fe-2S]-[ferredoxin] + 2 S-adenosyl-L-methionine + 4 H(+) = [[Fe-S] cluster scaffold protein] + N(6)-[(R)-dihydrolipoyl]-L-lysyl-[protein] + 4 Fe(3+) + 2 hydrogen sulfide + 2 5'-deoxyadenosine + 2 L-methionine + 2 reduced [2Fe-2S]-[ferredoxin] [RHEA:16585]

Pathway: protein lipoylation via endogenous pathway (protein modification) in Rhodobacter capsulatus SB 1003.
